Sulfur metabolism - Aromatoleum aromaticum
KEGG pathway eba00920
Organism: Aromatoleum aromaticum (Prokaryotes > Bacteria > Betaproteobacteria > Aromatoleum)
The steps and any description are KEGG's general ones. This genome's genes are matched to them by orthology.
Class: Metabolism > Energy metabolism

Cysteine biosynthesis, serine => cysteine (module M00021, complete in this genome)
(1) L-Serine => O-Acetyl-L-serine. L-Serine + Acetyl-CoA <=> O-Acetyl-L-serine + CoA (R00586, EC 2.3.1.30). Catalysed by serine O-acetyltransferase: cysE (ebA6405).
(2) O-Acetyl-L-serine + Hydrogen sulfide => L-Cysteine. O-Acetyl-L-serine + Hydrogen sulfide <=> L-Cysteine + Acetate (R00897, EC 2.5.1.47). Catalysed by cysteine synthase: cysK (ebA4678).

Assimilatory sulfate reduction, sulfate => H2S (module M00176, partly present)
(1) Sulfate <=> Adenylyl sulfate. ATP + Sulfate <=> Diphosphate + Adenylyl sulfate (R00529, EC 2.7.7.4). Catalysed by sulfate adenylyltransferase subunit 1: cysN (ebA2628); sulfate adenylyltransferase subunit 2: cysD (ebA2625).
(2) Adenylyl sulfate => 3'-Phosphoadenylyl sulfate. Reaction R00509. No gene is listed for this step.
(3) 3'-Phosphoadenylyl sulfate => Sulfite. Thioredoxin + 3'-Phosphoadenylyl sulfate <=> Thioredoxin disulfide + Sulfite + Adenosine 3',5'-bisphosphate (R02021, EC 1.8.4.8). Catalysed by phosphoadenosine phosphosulfate reductase: cysH (ebA2623).
(4) Sulfite <=> Hydrogen sulfide. Hydrogen sulfide + 3 NADP+ + 3 H2O <=> Sulfite + 3 NADPH + 3 H+ (R00858, EC 1.8.1.2). Catalysed by sulfite reductase (NADPH) flavoprotein alpha-component: ebA3193; sulfite reductase (NADPH) hemoprotein beta-component: cysI (ebA2619).

Dimethylsulfoniopropionate (DMSP) degradation, demethylation pathway, DMSP => methanethiol (module M00990, partly present)
(1) S,S-Dimethyl-beta-propiothetin => 3-(Methylthio)propanoate. Reaction R10333. No gene is listed for this step.
(2) 3-(Methylthio)propanoate => 3-(Methylthio)propanoyl-CoA. ATP + 3-(Methylthio)propanoate + CoA <=> AMP + Diphosphate + 3-(Methylthio)propanoyl-CoA (R10820, EC 6.2.1.44). Catalysed by 3-(methylthio)propionyl---CoA ligase: ebA3433, ebA6518.
(3) 3-(Methylthio)propanoyl-CoA => 3-(Methylthio)acryloyl-CoA. 3-(Methylthio)propanoyl-CoA + Acceptor <=> 3-(Methylthio)acryloyl-CoA + Reduced acceptor (R11130, EC 1.3.99.41). Catalysed by 3-(methylsulfanyl)propanoyl-CoA dehydrogenase: ebA5321, ebA6506.
(4) 3-(Methylthio)acryloyl-CoA => Methanethiol + Acetaldehyde. 3-(Methylthio)acryloyl-CoA + 2 H2O <=> Acetaldehyde + Methanethiol + CoA + CO2 (R10936, EC 4.2.1.155). Catalysed by (methylthio)acryloyl-CoA hydratase: ebA5318, ebA5619.

Further reactions
Thiosulfate => Tetrathionate. 2 Thiosulfate + 2 Ferricytochrome c <=> Tetrathionate + 2 Ferrocytochrome c (R00029, EC 1.8.2.2). Catalysed by thiosulfate dehydrogenase: cytC5 (ebA618).
Sulfate <=> Adenylyl sulfate. ADP + Sulfate <=> Orthophosphate + Adenylyl sulfate (R00530, EC 2.7.7.5). Catalysed by sulfate adenylyltransferase (ADP) / ATP adenylyltransferase: ebA5257.
O-Succinyl-L-homoserine + Hydrogen sulfide => Succinate + L-Homocysteine. O-Succinyl-L-homoserine + Hydrogen sulfide <=> L-Homocysteine + Succinate (R01288, EC 2.5.1.-). Catalysed by O-succinylhomoserine sulfhydrylase: metZ (ebA4785).
Sulfite => Sulfate. Sulfite + Quinone + H2O <=> Sulfate + Hydroquinone (R11487, EC 1.8.5.6). Catalysed by sulfite dehydrogenase (quinone) subunit SoeC: padX2 (ebA5631).
Thiosulfate => Sulfite. Thiosulfate + Cyanide ion <=> Sulfite + Thiocyanate (R01931, EC 2.8.1.1). Catalysed by thiosulfate/3-mercaptopyruvate sulfurtransferase: tst (ebA4460).
Thiosulfate <=> Hydrogen sulfide + Sulfite. Thiosulfate + Menaquinol <=> Sulfite + Hydrogen sulfide + Menaquinone (R10149, EC 1.8.5.5). Catalysed by thiosulfate reductase / polysulfide reductase chain A: ebA1017.
Tetrathionate => Thiosulfate. Tetrathionate + 2 e- <=> 2 Thiosulfate (R10150). Catalysed by tetrathionate reductase subunit A: ttrA (ebD4); tetrathionate reductase subunit B: ttrB (ebA3055); tetrathionate reductase subunit C: ttrC (ebA3056).
L-Homoserine => O-Succinyl-L-homoserine. Succinyl-CoA + L-Homoserine <=> CoA + O-Succinyl-L-homoserine (R01777, EC 2.3.1.46). Catalysed by homoserine O-acetyltransferase/O-succinyltransferase: metX (ebA2806).

Other genes on the map
cysP (ebA6204): Periplasmic thiosulfate-binding protein [K02048]
cysT (ebA6206): Membrane component of thiosulfate ABC-transporter [K02046]
cysW (ebA6207): Membrane component of thiosulfate ABC transporter [K02047]
cysA (ebA6208): ATP-binding protein of thiosulfate ABC transporter [K02045; EC 7.3.2.3]

Modules complete in this genome
Cysteine biosynthesis, serine => cysteine (M00021)
